KBase model GCF_000219585.1: Ubiquinone and other terpenoid-quinone biosynthesis
Organism: Nitrosomonas sp. Is79A3
14 reactions and 10 genes.
The model file names no subsystems; reactions are grouped by the subsystem or pathway that their identifiers have in BiGG, VMH, KEGG or MetaCyc, so a group may be only a fragment of its pathway.

- 2-Oxoglutarate + L-Tyrosine <-> L-Glutamate + p-hydroxyphenylpyruvate in the cytosol. L-Tyrosine:2-oxoglutarate aminotransferase (EC 2.6.1.1, 2.6.1.5, 2.6.1.57), encoded by NIT79A3_RS09840 or (NIT79A3_RS05205 and NIT79A3_RS13980).
- Chorismate -> Pyruvate + 4-Hydroxybenzoate in the cytosol. chorismate pyruvate-lyase (4-hydroxybenzoate-forming) (EC 4.1.3.40), encoded by NIT79A3_RS10290.
- 4-Hydroxybenzoate + Solanesyl diphosphate <-> PPi + H+ + Nonaprenyl-4-hydroxybenzoate in the cytosol. solanesyl-diphosphate:4-hydroxybenzoate nonaprenyltransferase (EC 2.5.1.39), encoded by NIT79A3_RS10285.
- 4-Hydroxybenzoate + Farnesylfarnesylgeraniol -> PPi + H+ + 3-Octaprenyl-4-hydroxybenzoate in the cytosol. all-trans-octaprenyl-diphosphate:4-hydroxybenzoate 3-octaprenyltransferase (EC 2.5.1.-, 2.5.1.39), encoded by NIT79A3_RS10285.
- H+ + 3-Octaprenyl-4-hydroxybenzoate -> CO2 + 2-Octaprenylphenol in the cytosol. 3-octaprenyl-4-hydroxybenzoate carboxy-lyase (EC 4.1.1.-), encoded by NIT79A3_RS10280 or NIT79A3_RS04485.
- NADPH + O2 + H+ + 2-Octaprenylphenol -> H2O + NADP + 2-Octaprenyl-6-hydroxyphenol in the cytosol. rxn03394 (EC 1.14.13.-), encoded by NIT79A3_RS04325.
- S-Adenosyl-L-methionine + 2-Octaprenyl-6-hydroxyphenol <-> S-Adenosyl-homocysteine + H+ + 2-Octaprenyl-6-methoxyphenol in the cytosol. S-adenosyl-L-methionine:3-(all-trans-octaprenyl)benzene-1,2-diol 2-O-methyltransferase (EC 2.1.1.222), encoded by NIT79A3_RS13000.
- S-Adenosyl-L-methionine + 2-Octaprenyl-3-methyl-5-hydroxy-6-methoxy-1,4-benzoquinone <-> S-Adenosyl-homocysteine + H+ + Ubiquinone-8 in the cytosol. 3-demethylubiquinone-9 3-o-methyltransferase (EC 2.1.1.64), encoded by NIT79A3_RS13000.
- S-Adenosyl-L-methionine + 2-Octaprenyl-6-methoxy-1,4-benzoquinone -> S-Adenosyl-homocysteine + H+ + 2-Octaprenyl-3-methyl-6-methoxy-1,4-benzoquinone in the cytosol. rxn03397_c0 (EC 2.1.1.201), no gene assigned.
- NADPH + O2 + H+ + 2-Octaprenyl-3-methyl-6-methoxy-1,4-benzoquinone -> H2O + NADP + 2-Octaprenyl-3-methyl-5-hydroxy-6-methoxy-1,4-benzoquinone in the cytosol. 2-Octaprenyl-3-methyl-6-methoxy-1,4-benzoquinone ,NADPH2:oxygen oxidoreductase (EC 1.14.13.-), encoded by NIT79A3_RS01045.
- Chorismate -> Isochorismate in the cytosol. Chorismate hydroxymutase (EC 5.4.4.2, 5.4.99.6), no gene assigned.
- SHCHC -> H2O + Succinylbenzoate in the cytosol. (1R,6R)-6-hydroxy-2-succinylcyclohexa-2,4-diene-1-carboxylate hydrolyase (2-succinylbenzoate-forming) (EC 4.2.1.113), no gene assigned.
- ATP + CoA + Succinylbenzoate -> PPi + AMP + H+ + Succinylbenzoyl-CoA in the cytosol. O-Succinylbenzoate:CoA ligase (AMP-forming) (EC 6.2.1.26), no gene assigned.
- Succinylbenzoyl-CoA -> CoA + 1-4-Dihydroxy-2-naphthoate in the cytosol. O-Succinylbenzoyl-CoA 1,4-dihydroxy-2-naphthoate-lyase (EC 4.1.3.36), no gene assigned.